Organism: Cohnella abietis. Proteins placed by automatic annotation (unreviewed entries).

Sub-pathway: UDP-alpha-D-glucuronate from UDP-alpha-D-glucose
Step 1 of 1: UDP-glucose 6-dehydrogenase (EC 1.1.1.22). Genes: tuaD_1 (KCTCHS21_12080, A0A3T1D1B6), tuaD_2 (KCTCHS21_15000, A0A3T1D224), KCTCHS21_54910 (A0A3T1DDC3)
  UDP-alpha-D-glucose + 2 NAD(+) + H2O = UDP-alpha-D-glucuronate + 2 NADH + 3 H(+) [RHEA:23596]

Pathway: UDP-alpha-D-glucuronate biosynthesis (nucleotide-sugar biosynthesis) in Cohnella abietis.
